Ligand: unc5b
Organism: Danio rerio

Receptors in cell-cell communication lists:
1. flrt1b: listed by ConnectomeDB2025; inferred from the human pair; PMID 26633812
2. flrt3: listed by ConnectomeDB2025; inferred from the human pair; PMID 26633812
3. robo4: listed by ConnectomeDB2025; inferred from the human pair; PMID 21238923
4. si:dkey-87k14.1: listed by ConnectomeDB2025; inferred from the human pair; PMID 21673655, 26633812